Bacterial secretion system - Streptomonospora nanhaiensis
KEGG pathway snah03070
Organism: Streptomonospora nanhaiensis (Prokaryotes > Bacteria > Actinomycetota > Streptomonospora)
Projected from a reference pathway through KEGG orthologs, so not all of it need apply to this organism.
Class: Environmental Information Processing > Membrane transport

Genes:
* secD (OUQ99_03825): protein translocase subunit SecD [K12257]
* secE (OUQ99_27690): preprotein translocase subunit SecE [K03073]
* secG (OUQ99_09135): preprotein translocase subunit SecG [K03075]
* secY (OUQ99_27515): preprotein translocase subunit SecY [K03076]
* yajC (OUQ99_22990): preprotein translocase subunit YajC [K03210]
* yidC (OUQ99_31355): membrane protein insertase YidC [K03217]
* secA (OUQ99_05390): preprotein translocase subunit SecA [K03070; EC 7.4.2.8]
* secA2 (OUQ99_05990): accessory Sec system translocase SecA2 [K03070; EC 7.4.2.8]
* ftsY (OUQ99_26245): signal recognition particle-docking protein FtsY [K03110]
* ffh (OUQ99_26230): signal recognition particle protein [K03106; EC 3.6.5.4]
* OUQ99_21770: twin-arginine translocase TatA/TatE family subunit [K03116]
* OUQ99_03800: sec-independent translocase [K03117]
* tatC (OUQ99_19985): twin-arginine translocase subunit TatC [K03118]
